One subsystem of EMBL GEMs Streptomyces purpureus KA281, a genome-scale metabolic model of Streptomyces purpureus KA281: 3 reactions and 2 genes.
The model file names no subsystems; reactions are grouped by the subsystem or pathway that their identifiers have in BiGG, VMH, KEGG or MetaCyc, so a group may be only a fragment of its pathway.

- H+ [extracellular space] + Ribitol [extracellular space] => H+ [cytosol] + Ribitol [cytosol]. Ribitol transport in via proton symporter, no gene assigned.
- Nicotinamide adenine dinucleotide + Ribitol <=> H+ + Nicotinamide adenine dinucleotide - reduced + D-Ribulose in the cytosol. Ribitol dehydrogenase (EC 1.1.1.56), encoded by WP_019887057.1.
- ATP + D-Ribulose => ADP + H+ + D-Ribulose 5-phosphate in the cytosol. RBK Dr (EC 2.7.1.16, 2.7.1.47), encoded by WP_019890072.1.

Genes: WP_019890072.1, WP_019887057.1

Subsystem: Pentose and glucuronate interconversions